Organism: Phyllostachys edulis
Source: MosobambooCyc enzyme list, placed on PMN pathways by enzyme name (computationally predicted pathway/genome database)

Reaction steps:
1. ATP + dCMP => ADP + dCDP (EC 2.7.4.25, 2.7.4.14, 2.7.4.13)
   enzyme: dCMP kinase, encoded by PH02Gene33571, PH02Gene49969, PH02Gene47597, PH02Gene02629
2. ATP + dCDP => ADP + dCTP (EC 2.7.4.6)
   no enzyme is linked to this step in the database
3. ATP + dTMP => ADP + dTDP (EC 2.7.4.12, 2.7.4.13, 2.7.4.9)
   enzyme: dTMP kinase, encoded by PH02Gene41524, PH02Gene19582, PH02Gene43831, PH02Gene44755, PH02Gene35753, PH02Gene35706, PH02Gene32490, PH02Gene39575, PH02Gene08059
4. ATP + dTDP => ADP + dTTP (EC 2.7.4.6)
   no enzyme is linked to this step in the database

Genes (13): PH02Gene33571, PH02Gene49969, PH02Gene47597, PH02Gene02629, PH02Gene41524, PH02Gene19582, PH02Gene43831, PH02Gene44755, PH02Gene35753, PH02Gene35706, PH02Gene32490, PH02Gene39575, PH02Gene08059

The pathway described above is: pyrimidine deoxyribonucleotide phosphorylation

Identifier: PWY-7197
Pathway class: Metabolic Clusters; Pyrimidine Nucleotide Salvage
Part of: superpathway of pyrimidine deoxyribonucleoside salvage
Evidence in the reference record: experimental

Summary (from the reference record of this pathway):
General Background Deoxyribonucleotides are synthesised de novo at the diphosphate level through reduction of the 2’-hydroxyl group of the corresponding ribonucleotides (see pyrimidine deoxyribonucleotides de novo biosynthesis I). This reduction is mediated by the key enzyme ribonucleoside-diphosphate reductase. The de novo synthesis of ribonucleotides is very expensive, and organisms have adapted to salvage potential precursors from their environment. Since nucleotides can not be imported into the cell due to the negative charge of the phosphate groups, salvage is limited to free bases and nucleosides. Salvage is very important for many types of organisms and cells. It has been shown that in quiescent or terminally differentiated mammalian cells, resting in the G0 phase, ribonucleotide reductase is not produced due to a block during transcription and the cells rely on salvage for deoxyribonucleotides for DNA repair [PMID 3044582, 1696835]. Similarly, the salvage pathway is the sole provider of deoxyribonucleotides to be used in DNA repair or mitochondrial DNA replication in G1 cells. Studies with the plant Arabidopsis thaliana showed that uracil salvage is necessary for early development [PMID 19563437] and that uridine salvage plays a crucial role in photoassimilate allocation and partioning [PMID 21828290]. The deoxyribonucleosides enter through the cell membrane by facilitated diffusion via a low affinity, high capacity, non-concentrative nucleoside carrier protein with a wide specificity, possessed by almost all animal cells [PMID 3048401]. The next step in the salvage pathway is the phosphorylation of the nucleosides to monophosphates. Once phosphorylation occurs, the nucleotides are trapped intracellularly due to their negative charge. About This Pathway As shown in the pathway pyrimidine deoxyribonucleosides salvage, the deoxyribonucleosides are imported into the cell and phosphorylated by deoxyribonucleoside kinases at the 5' position. The monophosphates are then phosphorylated further to form the triphosphates that are required for DNA synthesis, as described in this pathway. dTMP is phosphorylated to the diphosphate form by a specific dTMP kinase (EC 2.7.4.9), while dCMP is phosphorylated in eukaryotes by the bifunctional UMP/CMP kinase (EC 2.7.4.14) and in prokaryotes by a dedicated (d)CMP kinase (EC 2.7.4.25). Both diphosphates, dUDP and dCDP, are phosphorylated to the triphosphate forms by the broad-substrate range nucleoside-diphosphate kinase (EC 2.7.4.6).
